L-proline biosynthesis in Nesterenkonia salmonea

Class: Amino-acid biosynthesis. Proteins placed by automatic annotation (unreviewed entries).

Sub-pathway: L-glutamate 5-semialdehyde from L-glutamate
Step 1 of 2: glutamate 5-kinase (EC 2.7.2.11). Genes: proB (FEF26_09105, A0A5R9BA29)
  L-glutamate + ATP = L-glutamyl 5-phosphate + ADP [RHEA:14877]
Step 2 of 2: glutamate-5-semialdehyde dehydrogenase (EC 1.2.1.41). Genes: proA (FEF26_09100, A0A5R9BA00)
  L-glutamate 5-semialdehyde + phosphate + NADP(+) = L-glutamyl 5-phosphate + NADPH + H(+) [RHEA:19541]

Sub-pathway: L-proline from L-glutamate 5-semialdehyde
Step 1 of 1: pyrroline-5-carboxylate reductase (EC 1.5.1.2). Genes: proC (FEF26_09895, A0A5R9B9J9)
  L-proline + NADP(+) = (S)-1-pyrroline-5-carboxylate + NADPH + 2 H(+) [RHEA:14109]
  L-proline + NAD(+) = (S)-1-pyrroline-5-carboxylate + NADH + 2 H(+) [RHEA:14105]
